Glycine and Serine Metabolism in Ferrimonas senticii DSM 18821
Subsystem of EMBL GEMs Ferrimonas senticii DSM 18821, a genome-scale metabolic model of Ferrimonas senticii DSM 18821. It holds 9 reactions and 10 genes.
The model file names no subsystems; reactions are grouped by the subsystem or pathway that their identifiers have in BiGG, VMH, KEGG or MetaCyc, so a group may be only a fragment of its pathway.

1. Glycerate kinase (GLYCK2), EC 2.7.1.31
   ATP + (R)-Glycerate -> D-Glycerate 2-phosphate + ADP + H+  (cytosol)
   Genes: WP_028115138.1

2. Phosphoglycerate dehydrogenase (PGCD), EC 1.1.1.95
   3-Phospho-D-glycerate + NAD+ -> 3-Phosphohydroxypyruvate + H+ + NADH  (cytosol)
   Genes: WP_028116887.1

3. Phosphoserine transaminase (PSERT), EC 2.6.1.52
   3-Phosphohydroxypyruvate + L-Glutamate -> 2-Oxoglutarate + O-Phospho-L-serine  (cytosol)
   Genes: WP_028115484.1

4. Phosphoserine phosphatase (L-serine) (PSP_L), EC 3.1.3.3
   H2O + O-Phospho-L-serine -> Phosphate + L-Serine  (cytosol)
   Genes: WP_051201988.1

5. Glycine hydroxymethyltransferase, reversible (GHMT2r), EC 2.1.2.1
   L-Serine + 5,6,7,8-Tetrahydrofolate <-> Glycine + H2O + 5,10-Methylenetetrahydrofolate  (cytosol)
   Genes: WP_028115819.1

6. Glycine C-acetyltransferase (GLYAT), EC 2.3.1.37
   Acetyl-CoA + Glycine <-> L-2-Amino-3-oxobutanoate + CoA  (cytosol)
   Genes: WP_028116445.1

7. L-serine deaminase (SERD_L), EC 4.3.1.19
   L-Serine -> Ammonium + Pyruvate  (cytosol)
   Genes: WP_028116741.1 or WP_028117194.1 or WP_051202015.1

8. D-serine deaminase (SERD_D), EC 4.3.1.18
   D-Serine -> Ammonium + Pyruvate  (cytosol)

9. L-threonine dehydrogenase (THRD), EC 1.1.1.103
   NAD+ + L-Threonine -> L-2-Amino-3-oxobutanoate + H+ + NADH  (cytosol)
   Genes: WP_028116446.1